Malonyl-CoA biosynthesis in Pseudosulfitobacter pseudonitzschiae

Class: Lipid metabolism. Proteins placed by automatic annotation (unreviewed entries).

Sub-pathway: malonyl-CoA from acetyl-CoA
Step 1 of 1: biotin carboxylase (EC 6.3.4.14). Genes: SUH3_19505 (A0A073J124), accC (SULPSESMR1_00959, A0A221JYY1)
  N(6)-biotinyl-L-lysyl-[protein] + hydrogencarbonate + ATP = N(6)-carboxybiotinyl-L-lysyl-[protein] + ADP + phosphate + H(+) [RHEA:13501]
Step 1 of 1: acetyl-CoA carboxytransferase (EC 2.1.3.15). Genes: accA (SUH3_22985, A0A073IZE6), accD (SUH3_10540, A0A073J5F5), accD (SULPSESMR1_03325, A0A221K519), accA (SULPSESMR1_03492, A0A221K5X3)
  N(6)-carboxybiotinyl-L-lysyl-[protein] + acetyl-CoA = N(6)-biotinyl-L-lysyl-[protein] + malonyl-CoA [RHEA:54728]
